Escherichia coli FDAARGOS_497

Carbohydrate-active enzymes of this genome, by CAZy family (locus or protein name [GenBank protein]).
Taxonomy ID: 562
Lineage: cellular organisms; Bacteria; Pseudomonadati; Pseudomonadota; Gammaproteobacteria; Enterobacterales; Enterobacteriaceae; Escherichia
Glycoside Hydrolases (GH) in 53 proteins; GlycosylTransferases (GT) in 43 proteins; Carbohydrate Esterases (CE) in 6 proteins; Carbohydrate-Binding Modules (CBM) in 8 proteins

GH1 (2): EGY17_02770 [AYZ43262.1]; EGY17_03825 [AYZ39000.1]
GH2 (2): EGY17_14980 [AYZ40991.1]; EGY17_05365 [AYZ39268.1]
GH3 (2): EGY17_19285 [AYZ41790.1]; EGY17_25340 (BglX) [AYZ42875.1]
GH4 (3): EGY17_11500 [AYZ40367.1]; EGY17_22845 [AYZ42428.1]; EGY17_08600 [AYZ39864.1]
GH8 (1): EGY17_07640 [AYZ39691.1]
GH13 (4): EGY17_23880 [AYZ42622.1]; EGY17_20475 [AYZ42001.1]; EGY17_12125 (TreC) [AYZ40485.1]; EGY17_07890 [AYZ39736.1]
GH19 (1): EGY17_27155 [AYZ43213.1]
GH23 (5): EGY17_13240 [AYZ40672.1]; EGY17_19630 (EmtA) [AYZ41856.1]; EGY17_10715 [AYZ40222.1]; EGY17_02110 (MltF) [AYZ38692.1]; EGY17_04190 (MltC) [AYZ39065.1]
GH23+CBM50+CBM50 (1): EGY17_14390 [AYZ40886.1]
GH24 (4): EGY17_17905 [AYZ43382.1]; EGY17_21890 [AYZ42255.1]; EGY17_16080 [AYZ41196.1]; EGY17_01045 [AYZ38582.1]
GH25 (1): EGY17_25190 [AYZ42846.1]
GH31 (3): EGY17_17635 [AYZ41480.1]; EGY17_09710 [AYZ40051.1]; EGY17_08410 [AYZ39832.1]
GH32 (1): EGY17_00900 [AYZ38454.1]
GH36 (1): EGY17_00890 [AYZ38452.1]
GH37 (2): EGY17_19680 [AYZ41865.1]; EGY17_07580 [AYZ39680.1]
GH63 (1): EGY17_05385 [AYZ39272.1]
GH65 (1): EGY17_20510 [AYZ42008.1]
GH73 (1): EGY17_19145 (FlgJ) [AYZ41763.1]
GH77 (1): EGY17_07010 [AYZ39572.1]
GH102 (1): EGY17_03265 [AYZ38899.1]
GH103 (1): EGY17_02695 [AYZ38792.1]
GH104 (2): EGY17_20775 [AYZ42057.1]; EGY17_10970 [AYZ40269.1]
GH127 (1): EGY17_07965 [AYZ39751.1]
GH186 (2): EGY17_18985 [AYZ43391.1]; EGY17_21105 [AYZ42114.1]
GHnc (5): EGY17_01705 [AYZ38611.1]; EGY17_03510 [AYZ38944.1]; EGY17_07885 [AYZ39735.1]; EGY17_00020 [AYZ38326.1]; EGY17_19235 (YceG) [AYZ41780.1]
GT2 (9): EGY17_24950 (WcaE) [AYZ42800.1]; EGY17_18990 [AYZ41732.1]; EGY17_07650 [AYZ39693.1]; EGY17_24840 [AYZ42779.1]; EGY17_25965 [AYZ42992.1]; EGY17_08175 [AYZ39786.1]; EGY17_18885 (PgaC) [AYZ41713.1]; EGY17_24970 (WcaA) [AYZ42804.1]; EGY17_15060 [AYZ41004.1]
GT4 (6): EGY17_24960 (WcaC) [AYZ42802.1]; EGY17_26895 [AYZ43166.1]; EGY17_24835 [AYZ42778.1]; EGY17_24895 (WcaL) [AYZ42790.1]; EGY17_08240 [AYZ39799.1]; EGY17_24925 (WcaI) [AYZ42795.1]
GT5 (1): EGY17_07085 (GlgA) [AYZ39585.1]
GT8 (3): EGY17_08225 [AYZ39796.1]; EGY17_08230 [AYZ39797.1]; EGY17_08215 [AYZ39794.1]
GT9 (3): EGY17_08200 (RfaC) [AYZ39791.1]; EGY17_08245 (RfaQ) [AYZ39800.1]; EGY17_08195 [AYZ39790.1]
GT19 (1): EGY17_14240 [AYZ40862.1]
GT20 (1): EGY17_23670 [AYZ42584.1]
GT25 (1): EGY17_08210 [AYZ39793.1]
GT26 (1): EGY17_09170 [AYZ39959.1]
GT28 (1): EGY17_13780 (MurG) [AYZ40771.1]
GT30 (1): EGY17_08250 [AYZ39801.1]
GT35 (2): EGY17_07015 [AYZ39573.1]; EGY17_07080 [AYZ39584.1]
GT51 (4): EGY17_06900 [AYZ39551.1]; EGY17_14070 [AYZ40829.1]; EGY17_06035 [AYZ39389.1]; EGY17_01910 [AYZ38654.1]
GT56 (1): EGY17_09160 [AYZ39957.1]
GT83 (1): EGY17_25980 [AYZ42995.1]
GT107+GT107 (1): EGY17_04655 [AYZ39133.1]
GT119 (2): EGY17_13775 [AYZ40770.1]; EGY17_16615 (RodA) [AYZ41297.1]
GT120 (1): EGY17_09165 [AYZ39958.1]
GT121 (1): EGY17_08205 [AYZ39792.1]
GT122 (1): EGY17_24845 [AYZ42780.1]
GTnc (1): EGY17_04695 [AYZ39141.1]
CE4+GH153 (1): EGY17_18890 (PgaB) [AYZ41714.1]
CE8 (1): EGY17_17385 [AYZ41433.1]
CE9 (2): EGY17_16815 [AYZ41330.1]; EGY17_05675 (NagA) [AYZ39325.1]
CE11 (1): EGY17_13810 [AYZ40777.1]
CEnc (1): EGY17_12715 [AYZ43343.1]
CBM34+GH13 (1): EGY17_15240 [AYZ41036.1]
CBM48+GH13 (2): EGY17_07095 (GlgX) [AYZ39587.1]; EGY17_07100 [AYZ39588.1]
CBM50 (4): EGY17_02905 (NlpD) [AYZ38830.1]; EGY17_03640 [AYZ38965.1]; EGY17_23470 (MepM) [AYZ42547.1]; EGY17_02500 (LysM) [AYZ38758.1]